Pathway: Vitamin B6 metabolism - Paramuribaculum intestinale
KEGG pathway pii00750
Organism: Paramuribaculum intestinale (Prokaryotes > Bacteria > Bacteroidota > Paramuribaculum)
Derived from the reference map by orthology, which does not show that the pathway is active here.
Only part of this genome's gene assignments is listed here.
Class: Metabolism > Metabolism of cofactors and vitamins

Reactions
* 4-Phospho-D-erythronate <=> 2-Oxo-3-hydroxy-4-phosphobutanoate. 4-Phospho-D-erythronate + NAD+ <=> 2-Oxo-3-hydroxy-4-phosphobutanoate + NADH + H+ (R04210, EC 1.1.1.290). Catalysed by erythronate-4-phosphate dehydrogenase: NF347_11330.
* 2-Oxo-3-hydroxy-4-phosphobutanoate <=> O-Phospho-4-hydroxy-L-threonine. O-Phospho-4-hydroxy-L-threonine + 2-Oxoglutarate <=> 2-Oxo-3-hydroxy-4-phosphobutanoate + L-Glutamate (R05085, EC 2.6.1.52). Catalysed by phosphoserine aminotransferase: serC (NF347_06930).
* 3-Amino-2-oxopropyl phosphate => Pyridoxine phosphate. 3-Amino-2-oxopropyl phosphate + 1-Deoxy-D-xylulose 5-phosphate <=> Pyridoxine phosphate + Orthophosphate + 2 H2O (R05838, EC 2.6.99.2). Catalysed by pyridoxine 5-phosphate synthase: NF347_07705.
